A KEGG organism pathway
Organism: Polaribacter sp. Q13 (Prokaryotes > Bacteria > Bacteroidota > Polaribacter)
Genes are placed on KEGG's reference pathway by orthology. The organism may not use every step.

Reactions:
  Glutathione => Glutathione disulfide. Hydrogen peroxide + 2 Glutathione <=> Glutathione disulfide + 2 H2O (R00274, EC 1.11.1.9). Catalysed by glutathione peroxidase: JOP69_08520.
  Glutathione => Cys-Gly + L-Glutamate. Glutathione + H2O <=> Cys-Gly + L-Glutamate (R00494, EC 3.4.19.13). Catalysed by gamma-glutamyltranspeptidase / glutathione hydrolase: ggt (JOP69_17160).
  Cys-Gly => Glycine + L-Cysteine. Cys-Gly + H2O <=> L-Cysteine + Glycine (R00899, EC 3.4.11.2, 3.4.13.-). Catalysed by aminopeptidase N: JOP69_03625; dipeptidase D: JOP69_07725.
  Glutathione + L-Amino acid => (5-L-Glutamyl)-L-amino acid + Cys-Gly. Glutathione + L-Amino acid <=> Cys-Gly + (5-L-Glutamyl)-L-amino acid (R01262, EC 2.3.2.2). Catalysed by gamma-glutamyltranspeptidase / glutathione hydrolase: ggt.
  R-S-Glutathione => R-S-Cysteinylglycine + L-Glutamate. R-S-Glutathione + H2O <=> R-S-Cysteinylglycine + L-Glutamate (R03916, EC 2.3.2.2). Catalysed by gamma-glutamyltranspeptidase / glutathione hydrolase: ggt.
  R-S-Cysteinylglycine => S-Substituted L-cysteine + Glycine. R-S-Cysteinylglycine + H2O <=> S-Substituted L-cysteine + Glycine (R04951, EC 3.4.11.2, 3.4.13.-). Catalysed by aminopeptidase N: JOP69_03625; dipeptidase D: JOP69_07725.
  NADP+ => NADPH. Isocitrate + NADP+ <=> 2-Oxoglutarate + CO2 + NADPH + H+ (R00267, EC 1.1.1.42). Catalysed by isocitrate dehydrogenase: JOP69_18330.

This pathway is Glutathione metabolism - Polaribacter sp. Q13.
KEGG pathway polq00480
Class: Metabolism > Metabolism of other amino acids
